Organism: Solilutibacter oculi. Proteins placed by automatic annotation (unreviewed entries).

Sub-pathway: D-ribose 5-phosphate from D-ribulose 5-phosphate (non-oxidative stage)
Step 1 of 1: ribose-5-phosphate isomerase (EC 5.3.1.6). Genes: rpiA (DCD74_00085, A0A344J2P3)
  aldehydo-D-ribose 5-phosphate = D-ribulose 5-phosphate [RHEA:14657]

Pathway: pentose phosphate pathway (carbohydrate degradation) in Solilutibacter oculi.
